Organism: Amanita muscaria Koide BX008. Proteins placed by automatic annotation (unreviewed entries).

Sub-pathway: L-histidine from 5-phospho-alpha-D-ribose 1-diphosphate
Step 1 of 9: ATP phosphoribosyltransferase (EC 2.4.2.17). Genes: M378DRAFT_191337 (A0A0C2XEA6)
  1-(5-phospho-beta-D-ribosyl)-ATP + diphosphate = 5-phospho-alpha-D-ribose 1-diphosphate + ATP [RHEA:18473]
Step 3 of 9: phosphoribosyl-AMP cyclohydrolase (EC 3.5.4.19); phosphoribosyl-ATP diphosphatase (EC 3.6.1.31); histidinol dehydrogenase (EC 1.1.1.23). Genes: M378DRAFT_121099 (A0A0C2X1Q9)
  1-(5-phospho-beta-D-ribosyl)-5'-AMP + H2O = 1-(5-phospho-beta-D-ribosyl)-5-[(5-phospho-beta-D-ribosylamino)methylideneamino]imidazole-4-carboxamide [RHEA:20049]
  1-(5-phospho-beta-D-ribosyl)-ATP + H2O = 1-(5-phospho-beta-D-ribosyl)-5'-AMP + diphosphate + H(+) [RHEA:22828]
  L-histidinol + 2 NAD(+) + H2O = L-histidine + 2 NADH + 3 H(+) [RHEA:20641]
Step 4 of 9: 1-(5-phosphoribosyl)-5-[(5-phosphoribosylamino)methylideneamino]imidazole-4-carboxamide isomerase (EC 5.3.1.16). Genes: M378DRAFT_116849 (A0A0C2XKP3)
  1-(5-phospho-beta-D-ribosyl)-5-[(5-phospho-beta-D-ribosylamino)methylideneamino]imidazole-4-carboxamide = 5-[(5-phospho-1-deoxy-D-ribulos-1-ylimino)methylamino]-1-(5-phospho-beta-D-ribosyl)imidazole-4-carboxamide [RHEA:15469]
Step 5 of 9: imidazole glycerol-phosphate synthase (EC 4.3.2.10); glutaminase (EC 3.5.1.2). Genes: M378DRAFT_95663 (A0A0C2XMV0)
  5-[(5-phospho-1-deoxy-D-ribulos-1-ylimino)methylamino]-1-(5-phospho-beta-D-ribosyl)imidazole-4-carboxamide + L-glutamine = D-erythro-1-(imidazol-4-yl)glycerol 3-phosphate + 5-amino-1-(5-phospho-beta-D-ribosyl)imidazole-4-carboxamide + L-glutamate + H(+) [RHEA:24793]
  L-glutamine + H2O = L-glutamate + NH4(+) [RHEA:15889]
Step 6 of 9: imidazoleglycerol-phosphate dehydratase (EC 4.2.1.19). Genes: M378DRAFT_156841 (A0A0C2XKM3)
  D-erythro-1-(imidazol-4-yl)glycerol 3-phosphate = 3-(imidazol-4-yl)-2-oxopropyl phosphate + H2O [RHEA:11040]
Step 8 of 9: histidinol-phosphatase (EC 3.1.3.15). Genes: M378DRAFT_184877 (A0A0C2SY14)
  L-histidinol phosphate + H2O = L-histidinol + phosphate [RHEA:14465]

Pathway: L-histidine biosynthesis (amino-acid biosynthesis) in Amanita muscaria Koide BX008.
